Pathway: Pyruvate metabolism - Rickettsia philipii
KEGG pathway rph00620
Organism: Rickettsia philipii (Prokaryotes > Bacteria > Alphaproteobacteria > Rickettsia)
The steps and any description are KEGG's general ones. This genome's genes are matched to them by orthology.
Class: Metabolism > Carbohydrate metabolism

Pyruvate oxidation, pyruvate => acetyl-CoA (module M00307, complete in this genome):
Step 1: Pyruvate + Thiamin diphosphate => 2-(alpha-Hydroxyethyl)thiamine diphosphate. Pyruvate + Thiamin diphosphate <=> 2-(alpha-Hydroxyethyl)thiamine diphosphate + CO2 (R00014, EC 1.2.4.1). Catalysed by pyruvate dehydrogenase E1 component subunit alpha: RSA_01920; pyruvate dehydrogenase E1 component subunit beta: RSA_01925.
Step 2: 2-(alpha-Hydroxyethyl)thiamine diphosphate + Enzyme N6-(lipoyl)lysine <=> [Dihydrolipoyllysine-residue acetyltransferase] S-acetyldihydrolipoyllysine + Thiamin diphosphate (R03270, EC 1.2.4.1). Catalysed by pyruvate dehydrogenase E1 component subunit alpha: RSA_01920; pyruvate dehydrogenase E1 component subunit beta: RSA_01925.
Step 3: [Dihydrolipoyllysine-residue acetyltransferase] S-acetyldihydrolipoyllysine <=> Acetyl-CoA + Enzyme N6-(dihydrolipoyl)lysine. Acetyl-CoA + Enzyme N6-(dihydrolipoyl)lysine <=> CoA + [Dihydrolipoyllysine-residue acetyltransferase] S-acetyldihydrolipoyllysine (R02569, EC 2.3.1.12). Catalysed by pyruvate dehydrogenase E2 component (dihydrolipoyllysine-residue acetyltransferase): RSA_03850.
  Alternative to steps 1-3: Pyruvate => Acetyl-CoA. Pyruvate + CoA + NAD+ <=> Acetyl-CoA + CO2 + NADH + H+ (R00209, EC 1.2.1.104). Catalysed by pyruvate dehydrogenase E1 component subunit alpha: RSA_01920; pyruvate dehydrogenase E1 component subunit beta: RSA_01925; dihydrolipoyl dehydrogenase: RSA_04265, RSA_06810; pyruvate dehydrogenase E2 component (dihydrolipoyllysine-residue acetyltransferase): RSA_03850.
Step 4: Enzyme N6-(dihydrolipoyl)lysine <=> Enzyme N6-(lipoyl)lysine. Enzyme N6-(dihydrolipoyl)lysine + NAD+ <=> Enzyme N6-(lipoyl)lysine + NADH + H+ (R07618, EC 1.8.1.4). Catalysed by dihydrolipoyl dehydrogenase: RSA_04265, RSA_06810.

CAM (Crassulacean acid metabolism), light (module M00169, complete in this genome):
Step 1: (S)-Malate <=> Pyruvate + CO2. (S)-Malate + NADP+ <=> Pyruvate + CO2 + NADPH + H+ (R00216, EC 1.1.1.40). Catalysed by malate dehydrogenase (oxaloacetate-decarboxylating)(NADP+): RSA_02820.
Step 2: Pyruvate <=> Phosphoenolpyruvate. ATP + Pyruvate + Orthophosphate <=> AMP + Phosphoenolpyruvate + Diphosphate (R00206, EC 2.7.9.1). Catalysed by pyruvate, orthophosphate dikinase: RSA_03765.

Further reactions:
  Acetyl phosphate <=> Acetate. ATP + Acetate <=> ADP + Acetyl phosphate (R00315, EC 2.7.2.1). Catalysed by acetate kinase: RSA_00805.
  Oxaloacetate <=> (S)-Malate. (S)-Malate + NAD+ <=> Oxaloacetate + NADH + H+ (R00342, EC 1.1.1.37). Catalysed by malate dehydrogenase: RSA_02890.
  (S)-Malate <=> Fumarate. (S)-Malate <=> Fumarate + H2O (R01082, EC 4.2.1.2). Catalysed by fumarate hydratase, class II: fumC (RSA_05615).

Compounds on the reference map, across all species:
Pyruvate; Acetyl-CoA; Acetate; Oxaloacetate; Succinate; Formate; Thiamin diphosphate; Phosphoenolpyruvate; Malonyl-CoA; Acetaldehyde; Fumarate; (S)-Malate; (S)-Lactate; Acetyl phosphate; (R)-Lactate; Acetoacetyl-CoA; (S)-Lactaldehyde; Ethanol; Methylglyoxal; (R)-Lactaldehyde; (R)-2-Hydroxybutane-1,2,4-tricarboxylate; (R)-2-Ethylmalate; alpha-Isopropylmalate; Acetylenedicarboxylate; (R)-S-Lactoylglutathione; 2-Hydroxyethylenedicarboxylate; 2-(alpha-Hydroxyethyl)thiamine diphosphate; Acetyl adenylate; 2-Propylmalate; Enzyme N6-(lipoyl)lysine; Enzyme N6-(dihydrolipoyl)lysine; [Dihydrolipoyllysine-residue acetyltransferase] S-acetyldihydrolipoyllysine

Modules complete in this genome:
  Pyruvate oxidation, pyruvate => acetyl-CoA (M00307)
  CAM (Crassulacean acid metabolism), light (M00169)

Related pathways:
  Glycolysis / Gluconeogenesis; Citrate cycle (TCA cycle); Fatty acid biosynthesis; Alanine, aspartate and glutamate metabolism; Glycine, serine and threonine metabolism; Valine, leucine and isoleucine biosynthesis; Lysine biosynthesis; Glyoxylate and dicarboxylate metabolism; Propanoate metabolism; Butanoate metabolism; Nicotinate and nicotinamide metabolism
